Pathway: DNA replication - Microlunatus phosphovorus
KEGG pathway mph03030
Organism: Microlunatus phosphovorus (Prokaryotes > Bacteria > Actinomycetota > Microlunatus)
Genes are placed on KEGG's reference pathway by orthology. The organism may not use every step.
Class: Genetic Information Processing > Replication and repair

Genes
  ligA (MLP_29590): DNA ligase [K01972; EC 6.5.1.2]
  dnaB (MLP_51270): replicative DNA helicase [K02314; EC 5.6.2.3]
  dnaG (MLP_33580): DNA primase [K02316; EC 2.7.7.101]
  polA (MLP_40970): DNA polymerase I [K02335; EC 2.7.7.7]
  dnaE (MLP_28710): DNA polymerase III subunit alpha [K02337; EC 2.7.7.7]
  dnaN (MLP_00030): DNA polymerase III subunit beta [K02338; EC 2.7.7.7]
  holA (MLP_34540): DNA polymerase III subunit delta [K02340; EC 2.7.7.7]
  holB (MLP_49640): DNA polymerase III subunit delta' [K02341; EC 2.7.7.7]
  dnaQ (MLP_41730): DNA polymerase III subunit epsilon [K02342; EC 2.7.7.7]
  dnaX (MLP_50400): DNA polymerase III subunit gamma/tau [K02343; EC 2.7.7.7]
  ssb (MLP_37140): single-strand DNA-binding protein [K03111]
  MLP_37260: single-strand DNA-binding protein [K03111]
  ssb (MLP_53020): single-strand DNA-binding protein [K03111]
  rnhA (MLP_20300): ribonuclease HI [K03469; EC 3.1.26.4]
  rnhB (MLP_16650): ribonuclease HII [K03470; EC 3.1.26.4]
